Organism: Chara braunii
Source: MapMan bin assignment (PLAZA 5.0)

Genes assigned to this bin (4):
CBR_g48299, HKT1.1, HKT1.2, HKT1.3

MapMan bin: Solute transport > carrier-mediated transport > potassium/sodium cation transporter (HKT)
Identifier: 24.2.19
Parent bin: Solute transport > carrier-mediated transport
